Organism: Amphiprion percula. Proteins placed by automatic annotation (unreviewed entries).

Sub-pathway: selenocysteinyl-tRNA(Sec) from L-seryl-tRNA(Sec) (archaeal/eukaryal route)
Step 2 of 2: O-phospho-L-seryl-tRNA(Sec):L-selenocysteinyl-tRNA synthase (EC 2.9.1.2). Genes: ENSAPEG00000022364.1 (A0A3P8U2K1)
  O-phospho-L-seryl-tRNA(Sec) + selenophosphate + H2O = L-selenocysteinyl-tRNA(Sec) + 2 phosphate [RHEA:25041]

Pathway: selenocysteinyl-tRNA(Sec) biosynthesis (aminoacyl-trna biosynthesis) in Amphiprion percula.
